Calvin cycle in Rhododendron simsii

Class: Carbohydrate biosynthesis. Proteins placed by automatic annotation (unreviewed entries).

Member: phosphoribulokinase (EC 2.7.1.19). Genes: RHSIM_Rhsim07G0134900 (A0A834H0C8)
  D-ribulose 5-phosphate + ATP = D-ribulose 1,5-bisphosphate + ADP + H(+) [RHEA:19365]
